DNA replication in Paractinoplanes atraurantiacus

Class: Genetic information processing. Proteins placed by automatic annotation (unreviewed entries).

Member: ribonucleoside-diphosphate reductase (EC 1.17.4.1). Genes: SAMN05421748_115117 (A0A285J2R3), SAMN05421748_115118 (A0A285J2S8)
  a 2'-deoxyribonucleoside 5'-diphosphate + [thioredoxin]-disulfide + H2O = a ribonucleoside 5'-diphosphate + [thioredoxin]-dithiol [RHEA:23252]
